Organism: Quercus lobata
Source: MapMan bin assignment (PLAZA 5.0)

Transcription (3):
- LOC115979606 (NKAP-like protein)
- NUC-L1 (nucleolin like 1)
- QL03p072399

Post-transcriptional modification (17):
LOC115972363, LOC115951326, RID2, LOC115958128, LOC115981493, NUFIP, QL08p054383, LOC115993148, QL08p050661, LOC115995134, LOC115953134, LOC115960805, LOC115963321, LOC115977057, NAF1, LOC115960821, LOC115992169

Processing factor (2):
- QL05p000862
- QL05p001132

Processing factor (5):
LOC115962207 LOC115978632 QL02p078163 QL09p052136 QL93p0205_0149

Processing factor (1):
LOC115968638

RNA helicase (1):
LOC115954099

RNA endonuclease (2):
- QL04p058903
- QL06p021685

ITS1 removal (5):
LOC115969572, LOC115974738, QL08p019759, QL11p033993, QL11p034007

ITS2 removal (3):
- LOC115963755 (Pre-mRNA cleavage complex II protein family)
- LOC115981245 (las1-like family protein)
- PUM24 (pumilio 24)

MapMan bin: Protein biosynthesis > ribosome biogenesis > rRNA biosynthesis
Identifier: 17.1.1
Parent bin: Protein biosynthesis > ribosome biogenesis
Child terms with annotated genes: Protein biosynthesis > ribosome biogenesis > rRNA biosynthesis > rRNA transcription (3); Protein biosynthesis > ribosome biogenesis > rRNA biosynthesis > post-transcriptional rRNA modification (17); Protein biosynthesis > ribosome biogenesis > rRNA biosynthesis > rRNA processing factor (APUM23) (2); Protein biosynthesis > ribosome biogenesis > rRNA biosynthesis > rRNA processing factor (IRP1) (5); Protein biosynthesis > ribosome biogenesis > rRNA biosynthesis > rRNA processing factor (RRP1) (1); Protein biosynthesis > ribosome biogenesis > rRNA biosynthesis > RNA helicase (ROK1) (1); Protein biosynthesis > ribosome biogenesis > rRNA biosynthesis > RNA endonuclease (FCF1) (2); Protein biosynthesis > ribosome biogenesis > rRNA biosynthesis > ITS1 rRNA removal (5); Protein biosynthesis > ribosome biogenesis > rRNA biosynthesis > ITS2 rRNA removal (3)
